Organism: Bacillus thermotolerans. Proteins placed by automatic annotation (unreviewed entries).

Member: coproporphyrinogen III oxidase (coproporphyrin-forming) (EC 1.3.3.15). Genes: QY95_01839 (A0A0F5I3W2), QY95_01414 (A0A0F5I413)
  coproporphyrinogen III + 3 O2 = coproporphyrin III + 3 H2O2 [RHEA:43436]
Member: coproporphyrin ferrochelatase (EC 4.99.1.9). Genes: cpfC (QY95_01415, A0A0F5I573)
  Fe-coproporphyrin III + 2 H(+) = coproporphyrin III + Fe(2+) [RHEA:49572]

Pathway: protoheme biosynthesis (porphyrin-containing compound metabolism) in Bacillus thermotolerans.
